# RNA processing > RNA modification > N6-threonylcarbamoylation > KEOPS/EKC threonylcarbamoyl-AMP synthase complex > component BUD32

Organism: Tripterygium wilfordii
Source: MapMan bin assignment (PLAZA 5.0)

Genes assigned to this bin (1):
- TWI39G0629

Identifier: 16.5.2.2.2
Parent bin: RNA processing > RNA modification > N6-threonylcarbamoylation > KEOPS/EKC threonylcarbamoyl-AMP synthase complex
